# RNA biosynthesis > DNA-dependent RNA polymerase (Pol) complexes > Pol I-V shared regulatory components > subunit 6

Organism: Medicago truncatula
Source: MapMan bin assignment (PLAZA 5.0)

Genes assigned to this bin (2):
- Medtr0019s0160
- Medtr7g092450

Identifier: 15.1.6.4
Parent bin: RNA biosynthesis > DNA-dependent RNA polymerase (Pol) complexes > Pol I-V shared regulatory components
